Arachidonic acid metabolism in Thioalkalivibrio sp. (strain K90mix)
Subsystem of Path2Models BMID000000141553, a genome-scale metabolic model of Thioalkalivibrio sp. (strain K90mix). It holds 3 reactions and 4 genes.
The model assigns no subsystems; reactions are grouped by the KEGG pathway of their KEGG reaction, so a group may be only a fragment of its pathway. Arrows are two-way because the pipeline did not curate directions.

reaction | equation | compartment | EC | gene rule | PMID
MNXR17089_i: Glutathione: 15-HPETE oxidoreductase | 15(S)-HPETE(1-) + 2 glutathione <=> glutathione disulfide(2-) + H2O + 15(S)-HETE(1-) | intracellular | 1.11.1.9 | TK90_1318 or TK90_1801 | -
MNXR60350_i: Glutathione: 5-HPETE oxidoreductase | 2 glutathione + 5(S)-HPTE <=> glutathione disulfide(2-) + H2O + 5-hydroxy-6E,8Z,11Z,14Z-icosatetraenoate | intracellular | 1.11.1.9 | TK90_1318 or TK90_1801 | -
MNXR59551_i: (5-Glutamyl)-peptide:amino-acid 5-glutamyltransferase | H(+) + an L-amino acid + leukotriene C4 <=> 5-L-glutamyl amino acid + leukotriene D4 | intracellular | 2.3.2.2 | TK90_0093 or MetaCyc_GH8D_93_MONOMER | -

Genes: TK90_1318, TK90_1801, TK90_0093, MetaCyc_GH8D_93_MONOMER